# Chlorocyclohexane and chlorobenzene degradation - Thioalkalivibrio nitratireducens
KEGG pathway tni00361
Organism: Thioalkalivibrio nitratireducens (Prokaryotes > Bacteria > other Gammaproteobacteria > Thioalkalivibrio)
The steps and any description are KEGG's general ones. This genome's genes are matched to them by orthology.
Class: Metabolism > Xenobiotics biodegradation and metabolism

Reactions:
2,5-Dichloro-carboxymethylenebut-2-en-4-olide => 2,5-Dichloro-4-oxohex-2-enedioate. 2,5-Dichloro-carboxymethylenebut-2-en-4-olide + H2O <=> 2,5-Dichloro-4-oxohex-2-enedioate (R06835, EC 3.1.1.45). Catalysed by carboxymethylenebutenolidase: TVNIR_0245.
cis-2-Chloro-4-carboxymethylenebut-2-en-1,4-olide => 2-Chloromaleylacetate. cis-2-Chloro-4-carboxymethylenebut-2-en-1,4-olide + H2O <=> 2-Chloromaleylacetate (R05511, EC 3.1.1.45). Catalysed by carboxymethylenebutenolidase: TVNIR_0245.
trans-4-Carboxymethylenebut-2-en-4-olide => 2-Maleylacetate. trans-4-Carboxymethylenebut-2-en-4-olide + H2O <=> 2-Maleylacetate (R06838, EC 3.1.1.45). Catalysed by carboxymethylenebutenolidase: TVNIR_0245.
cis-4-Carboxymethylenebut-2-en-4-olide => 2-Maleylacetate. cis-4-Carboxymethylenebut-2-en-4-olide + H2O <=> 2-Maleylacetate (R03893, EC 3.1.1.45). Catalysed by carboxymethylenebutenolidase: TVNIR_0245.
Protoanemonin => cis-Acetylacrylate. Protoanemonin + H2O <=> cis-Acetylacrylate (R05510, EC 3.1.1.45). Catalysed by carboxymethylenebutenolidase: TVNIR_0245.
2,3,5-Trichlorodienelactone => 2,3,5-Trichloromaleylacetate. 2,3,5-Trichlorodienelactone + H2O <=> 2,3,5-Trichloromaleylacetate (R09136, EC 3.1.1.45). Catalysed by carboxymethylenebutenolidase: TVNIR_0245.
